Organism: Zoysia pacifica
Source: PlantRegMap (part 4 of 6)
Method: promoter motif matches that lie in conserved elements or pass the FunTFBS conservation filter

Targets with a motif in a conserved element, continued:
Zpz_sc00591.1.g00220.1.am.mkhc Zpz_sc00592.1.g00010.1.am.mk Zpz_sc00592.1.g00060.1.sm.mk Zpz_sc00592.1.g00140.1.am.mk Zpz_sc00592.1.g00150.1.sm.mkhc Zpz_sc00592.1.g00230.1.sm.mk Zpz_sc00592.1.g00280.1.am.mk Zpz_sc00592.1.g00310.1.am.mk Zpz_sc00593.1.g00020.1.sm.mk Zpz_sc00595.1.g00320.1.am.mk Zpz_sc00595.1.g00330.1.sm.mk Zpz_sc00596.1.g00180.1.sm.mkhc Zpz_sc00596.1.g00190.1.am.mk Zpz_sc00596.1.g00280.1.sm.mk Zpz_sc00598.1.g00110.1.sm.mk Zpz_sc00598.1.g00120.1.sm.mk Zpz_sc00598.1.g00130.1.sm.mkhc Zpz_sc00598.1.g00150.1.sm.mk Zpz_sc00598.1.g00250.1.sm.mkhc Zpz_sc00598.1.g00260.1.sm.mk Zpz_sc00598.1.g00270.1.sm.mkhc Zpz_sc00602.1.g00020.1.sm.mkhc Zpz_sc00603.1.g00060.1.sm.mk Zpz_sc00603.1.g00110.1.am.mk Zpz_sc00604.1.g00010.1.sm.mk
Zpz_sc00604.1.g00040.1.sm.mk Zpz_sc00605.1.g00020.1.sm.mkhc Zpz_sc00606.1.g00230.1.sm.mkhc Zpz_sc00606.1.g00270.1.sm.mk Zpz_sc00606.1.g00280.1.sm.mkhc Zpz_sc00607.1.g00090.1.sm.mkhc Zpz_sc00607.1.g00120.1.sm.mkhc Zpz_sc00607.1.g00330.1.es.mkhc Zpz_sc00609.1.g00260.1.sm.mkhc Zpz_sc00610.1.g00120.1.sm.mk Zpz_sc00614.1.g00250.1.am.mk Zpz_sc00614.1.g00260.1.sm.mk Zpz_sc00619.1.g00030.1.sm.mkhc Zpz_sc00619.1.g00130.1.am.mk Zpz_sc00620.1.g00020.1.am.mk Zpz_sc00620.1.g00030.1.am.mk Zpz_sc00620.1.g00070.1.am.mk Zpz_sc00621.1.g00050.1.sm.mk Zpz_sc00621.1.g00180.1.sm.mkhc Zpz_sc00622.1.g00090.1.am.mk Zpz_sc00622.1.g00150.1.sm.mkhc Zpz_sc00623.1.g00110.1.am.mk Zpz_sc00623.1.g00120.1.es.mkhc Zpz_sc00623.1.g00150.1.am.mk Zpz_sc00625.1.g00050.1.sm.mk
Zpz_sc00626.1.g00150.1.am.mk Zpz_sc00627.1.g00020.1.am.mk Zpz_sc00627.1.g00030.1.am.mk Zpz_sc00627.1.g00400.1.sm.mkhc Zpz_sc00628.1.g00120.1.sm.mk Zpz_sc00629.1.g00080.1.sm.mk Zpz_sc00629.1.g00130.1.sm.mkhc Zpz_sc00629.1.g00280.1.sm.mk Zpz_sc00630.1.g00080.1.sm.mkhc Zpz_sc00631.1.g00010.1.sm.mkhc Zpz_sc00631.1.g00260.1.sm.mkhc Zpz_sc00632.1.g00170.1.am.mk Zpz_sc00633.1.g00230.1.sm.mk Zpz_sc00633.1.g00380.1.sm.mkhc Zpz_sc00635.1.g00050.1.am.mk Zpz_sc00635.1.g00120.1.sm.mk Zpz_sc00635.1.g00280.1.sm.mk Zpz_sc00636.1.g00010.1.sm.mkhc Zpz_sc00636.1.g00060.1.am.mk Zpz_sc00636.1.g00070.1.sm.mk Zpz_sc00636.1.g00090.1.sm.mk Zpz_sc00636.1.g00230.1.am.mkhc Zpz_sc00636.1.g00240.1.sm.mkhc Zpz_sc00636.1.g00330.1.am.mk Zpz_sc00638.1.g00050.1.sm.mk
Zpz_sc00641.1.g00140.1.sm.mkhc Zpz_sc00644.1.g00110.1.sm.mkhc Zpz_sc00644.1.g00130.1.am.mkhc Zpz_sc00644.1.g00140.1.sm.mk Zpz_sc00644.1.g00150.1.sm.mk Zpz_sc00644.1.g00190.1.sm.mk Zpz_sc00645.1.g00170.1.am.mk Zpz_sc00645.1.g00280.1.sm.mk Zpz_sc00645.1.g00290.1.sm.mk Zpz_sc00646.1.g00200.1.sm.mkhc Zpz_sc00647.1.g00010.1.sm.mkhc Zpz_sc00647.1.g00090.1.am.mk Zpz_sc00647.1.g00150.1.am.mk Zpz_sc00648.1.g00120.1.am.mk Zpz_sc00650.1.g00080.1.am.mk Zpz_sc00650.1.g00170.1.sm.mkhc Zpz_sc00650.1.g00230.1.sm.mkhc Zpz_sc00650.1.g00260.1.sm.mkhc Zpz_sc00650.1.g00270.1.sm.mk Zpz_sc00652.1.g00100.1.sm.mkhc Zpz_sc00652.1.g00230.1.sm.mkhc Zpz_sc00652.1.g00300.1.am.mk Zpz_sc00652.1.g00310.1.sm.mkhc Zpz_sc00653.1.g00120.1.sm.mkhc Zpz_sc00654.1.g00060.1.sm.mkhc
Zpz_sc00655.1.g00060.1.sm.mk Zpz_sc00655.1.g00070.1.am.mk Zpz_sc00656.1.g00040.1.sm.mk Zpz_sc00656.1.g00050.1.sm.mk Zpz_sc00657.1.g00090.1.am.mk Zpz_sc00659.1.g00140.1.am.mkhc Zpz_sc00660.1.g00080.1.am.mk Zpz_sc00660.1.g00180.1.am.mk Zpz_sc00661.1.g00050.1.sm.mk Zpz_sc00661.1.g00360.1.sm.mkhc Zpz_sc00663.1.g00230.1.sm.mk Zpz_sc00664.1.g00100.1.sm.mkhc Zpz_sc00664.1.g00110.1.sm.mkhc Zpz_sc00665.1.g00020.1.sm.mkhc Zpz_sc00665.1.g00110.1.am.mk Zpz_sc00665.1.g00120.1.am.mk Zpz_sc00665.1.g00190.1.sm.mk Zpz_sc00665.1.g00290.1.sm.mkhc Zpz_sc00666.1.g00130.1.am.mkhc Zpz_sc00668.1.g00090.1.sm.mkhc Zpz_sc00668.1.g00100.1.sm.mkhc Zpz_sc00668.1.g00110.1.sm.mkhc Zpz_sc00669.1.g00050.1.es.mkhc Zpz_sc00670.1.g00010.1.sm.mkhc Zpz_sc00670.1.g00050.1.sm.mkhc
Zpz_sc00670.1.g00110.1.am.mk Zpz_sc00670.1.g00130.1.sm.mkhc Zpz_sc00670.1.g00240.1.sm.mkhc Zpz_sc00670.1.g00260.1.sm.mkhc Zpz_sc00671.1.g00030.1.am.mk Zpz_sc00671.1.g00050.1.am.mk Zpz_sc00671.1.g00060.1.am.mk Zpz_sc00671.1.g00070.1.sm.mk Zpz_sc00671.1.g00220.1.am.mk Zpz_sc00673.1.g00110.1.sm.mkhc Zpz_sc00675.1.g00180.1.am.mkhc Zpz_sc00676.1.g00030.1.sm.mk Zpz_sc00680.1.g00110.1.sm.mkhc Zpz_sc00680.1.g00160.1.sm.mkhc Zpz_sc00683.1.g00020.1.sm.mkhc Zpz_sc00684.1.g00090.1.sm.mkhc Zpz_sc00684.1.g00110.1.es.mkhc Zpz_sc00686.1.g00330.1.sm.mk Zpz_sc00687.1.g00290.1.am.mkhc Zpz_sc00687.1.g00310.1.sm.mk Zpz_sc00688.1.g00130.1.sm.mkhc Zpz_sc00688.1.g00160.1.sm.mkhc Zpz_sc00690.1.g00230.1.sm.mkhc Zpz_sc00691.1.g00100.1.sm.mkhc Zpz_sc00691.1.g00150.1.am.mk
Zpz_sc00691.1.g00180.1.am.mkhc Zpz_sc00692.1.g00030.1.am.mkhc Zpz_sc00694.1.g00110.1.sm.mkhc Zpz_sc00695.1.g00090.1.sm.mkhc Zpz_sc00695.1.g00200.1.sm.mk Zpz_sc00695.1.g00260.1.am.mk Zpz_sc00696.1.g00010.1.am.mk Zpz_sc00697.1.g00020.1.sm.mk Zpz_sc00697.1.g00060.1.sm.mk Zpz_sc00697.1.g00110.1.am.mk Zpz_sc00697.1.g00120.1.sm.mkhc Zpz_sc00697.1.g00160.1.sm.mk Zpz_sc00697.1.g00170.1.sm.mkhc Zpz_sc00697.1.g00240.1.sm.mkhc Zpz_sc00697.1.g00420.1.sm.mkhc Zpz_sc00698.1.g00080.1.sm.mkhc Zpz_sc00699.1.g00030.1.am.mkhc Zpz_sc00699.1.g00040.1.am.mk Zpz_sc00699.1.g00050.1.am.mk Zpz_sc00699.1.g00140.1.am.mk Zpz_sc00699.1.g00260.1.am.mkhc Zpz_sc00699.1.g00370.1.sm.mk Zpz_sc00699.1.g00390.1.am.mkhc Zpz_sc00700.1.g00110.1.am.mk Zpz_sc00700.1.g00120.1.am.mk
Zpz_sc00702.1.g00050.1.am.mkhc Zpz_sc00702.1.g00060.1.am.mk Zpz_sc00702.1.g00070.1.sm.mkhc Zpz_sc00702.1.g00090.1.sm.mkhc Zpz_sc00702.1.g00100.1.am.mk Zpz_sc00702.1.g00110.1.sm.mkhc Zpz_sc00703.1.g00100.1.am.mk Zpz_sc00703.1.g00110.1.sm.mkhc Zpz_sc00703.1.g00120.1.sm.mk Zpz_sc00703.1.g00180.1.sm.mkhc Zpz_sc00703.1.g00290.1.es.mkhc Zpz_sc00706.1.g00010.1.am.mk Zpz_sc00707.1.g00060.1.sm.mkhc Zpz_sc00707.1.g00080.1.sm.mk Zpz_sc00707.1.g00150.1.sm.mkhc Zpz_sc00707.1.g00240.1.am.mk Zpz_sc00709.1.g00050.1.am.mk Zpz_sc00709.1.g00060.1.sm.mk Zpz_sc00709.1.g00070.1.am.mk Zpz_sc00712.1.g00050.1.am.mk Zpz_sc00712.1.g00060.1.am.mk Zpz_sc00713.1.g00260.1.am.mk Zpz_sc00713.1.g00270.1.am.mk Zpz_sc00714.1.g00030.1.am.mkhc Zpz_sc00714.1.g00190.1.am.mkhc
Zpz_sc00714.1.g00250.1.sm.mkhc Zpz_sc00716.1.g00030.1.am.mkhc Zpz_sc00716.1.g00050.1.sm.mkhc Zpz_sc00717.1.g00190.1.am.mk Zpz_sc00717.1.g00250.1.sm.mk Zpz_sc00717.1.g00310.1.am.mk Zpz_sc00721.1.g00160.1.sm.mk Zpz_sc00721.1.g00270.1.sm.mkhc Zpz_sc00721.1.g00300.1.sm.mk Zpz_sc00722.1.g00090.1.sm.mkhc Zpz_sc00723.1.g00080.1.sm.mk Zpz_sc00724.1.g00040.1.am.mk Zpz_sc00724.1.g00050.1.sm.mkhc Zpz_sc00724.1.g00140.1.sm.mkhc Zpz_sc00725.1.g00060.1.sm.mk Zpz_sc00725.1.g00080.1.am.mk Zpz_sc00725.1.g00120.1.sm.mkhc Zpz_sc00725.1.g00270.1.am.mkhc Zpz_sc00725.1.g00280.1.sm.mkhc Zpz_sc00727.1.g00050.1.sm.mk Zpz_sc00727.1.g00180.1.sm.mkhc Zpz_sc00727.1.g00200.1.sm.mkhc Zpz_sc00730.1.g00120.1.sm.mkhc Zpz_sc00730.1.g00140.1.sm.mkhc Zpz_sc00730.1.g00230.1.sm.mk
Zpz_sc00730.1.g00270.1.am.mk Zpz_sc00732.1.g00140.1.sm.mkhc Zpz_sc00733.1.g00020.1.am.mk Zpz_sc00733.1.g00180.1.sm.mkhc Zpz_sc00733.1.g00210.1.am.mk Zpz_sc00734.1.g00110.1.am.mk Zpz_sc00734.1.g00120.1.sm.mkhc Zpz_sc00735.1.g00110.1.sm.mk Zpz_sc00735.1.g00220.1.sm.mk Zpz_sc00735.1.g00230.1.sm.mkhc Zpz_sc00736.1.g00050.1.es.mkhc Zpz_sc00738.1.g00010.1.am.mk Zpz_sc00738.1.g00090.1.sm.mkhc Zpz_sc00738.1.g00190.1.am.mk Zpz_sc00739.1.g00130.1.sm.mk Zpz_sc00744.1.g00120.1.sm.mkhc Zpz_sc00744.1.g00130.1.sm.mk Zpz_sc00744.1.g00140.1.sm.mk Zpz_sc00744.1.g00150.1.am.mk Zpz_sc00745.1.g00230.1.sm.mkhc Zpz_sc00745.1.g00250.1.sm.mkhc Zpz_sc00746.1.g00030.1.am.mk Zpz_sc00746.1.g00070.1.sm.mkhc Zpz_sc00746.1.g00130.1.sm.mkhc Zpz_sc00746.1.g00140.1.am.mk
Zpz_sc00746.1.g00220.1.am.mk Zpz_sc00750.1.g00030.1.sm.mkhc Zpz_sc00752.1.g00060.1.sm.mkhc Zpz_sc00753.1.g00020.1.sm.mk Zpz_sc00756.1.g00030.1.am.mk Zpz_sc00759.1.g00120.1.sm.mkhc Zpz_sc00760.1.g00170.1.sm.mk Zpz_sc00760.1.g00230.1.sm.mk Zpz_sc00760.1.g00240.1.sm.mkhc Zpz_sc00763.1.g00100.1.sm.mkhc Zpz_sc00764.1.g00040.1.sm.mkhc Zpz_sc00764.1.g00100.1.sm.mk Zpz_sc00764.1.g00110.1.sm.mk Zpz_sc00764.1.g00120.1.am.mk Zpz_sc00764.1.g00190.1.am.mk Zpz_sc00764.1.g00230.1.sm.mk Zpz_sc00764.1.g00300.1.am.mk Zpz_sc00765.1.g00170.1.sm.mkhc Zpz_sc00768.1.g00010.1.am.mk Zpz_sc00768.1.g00090.1.sm.mkhc Zpz_sc00769.1.g00030.1.am.mkhc Zpz_sc00770.1.g00010.1.am.mk Zpz_sc00773.1.g00150.1.sm.mkhc Zpz_sc00775.1.g00040.1.am.mk Zpz_sc00777.1.g00030.1.sm.mk
Zpz_sc00777.1.g00040.1.sm.mkhc Zpz_sc00778.1.g00010.1.am.mk Zpz_sc00778.1.g00100.1.am.mk Zpz_sc00778.1.g00110.1.sm.mk Zpz_sc00778.1.g00140.1.sm.mkhc Zpz_sc00778.1.g00200.1.sm.mk Zpz_sc00779.1.g00080.1.sm.mk Zpz_sc00779.1.g00090.1.am.mkhc Zpz_sc00779.1.g00130.1.am.mk Zpz_sc00779.1.g00230.1.sm.mkhc Zpz_sc00780.1.g00030.1.am.mk Zpz_sc00780.1.g00060.1.sm.mk Zpz_sc00780.1.g00120.1.sm.mkhc Zpz_sc00780.1.g00130.1.sm.mkhc Zpz_sc00782.1.g00050.1.sm.mk Zpz_sc00782.1.g00060.1.sm.mkhc Zpz_sc00782.1.g00140.1.sm.mkhc Zpz_sc00782.1.g00200.1.am.mk Zpz_sc00782.1.g00210.1.sm.mkhc Zpz_sc00782.1.g00290.1.sm.mk Zpz_sc00783.1.g00080.1.am.mkhc Zpz_sc00783.1.g00190.1.am.mkhc Zpz_sc00783.1.g00200.1.sm.mk Zpz_sc00784.1.g00130.1.sm.mkhc Zpz_sc00785.1.g00200.1.sm.mkhc
Zpz_sc00785.1.g00210.1.am.mk Zpz_sc00787.1.g00060.1.es.mkhc Zpz_sc00787.1.g00070.1.am.mkhc Zpz_sc00789.1.g00010.1.am.mk Zpz_sc00791.1.g00080.1.sm.mkhc Zpz_sc00791.1.g00120.1.sm.mk Zpz_sc00792.1.g00050.1.am.mk Zpz_sc00792.1.g00060.1.sm.mk Zpz_sc00792.1.g00200.1.am.mk Zpz_sc00793.1.g00010.1.am.mk Zpz_sc00793.1.g00140.1.sm.mk Zpz_sc00793.1.g00170.1.sm.mkhc Zpz_sc00793.1.g00190.1.sm.mkhc Zpz_sc00793.1.g00200.1.sm.mk Zpz_sc00793.1.g00220.1.am.mk Zpz_sc00794.1.g00020.1.am.mk Zpz_sc00794.1.g00060.1.sm.mkhc Zpz_sc00794.1.g00070.1.am.mkhc Zpz_sc00794.1.g00220.1.sm.mkhc Zpz_sc00794.1.g00230.1.am.mk Zpz_sc00794.1.g00240.1.sm.mkhc Zpz_sc00795.1.g00010.1.sm.mk Zpz_sc00796.1.g00130.1.sm.mkhc Zpz_sc00796.1.g00200.1.sm.mk Zpz_sc00797.1.g00160.1.am.mkhc
Zpz_sc00797.1.g00200.1.sm.mkhc Zpz_sc00797.1.g00270.1.am.mk Zpz_sc00797.1.g00290.1.sm.mkhc Zpz_sc00798.1.g00210.1.am.mk Zpz_sc00800.1.g00010.1.am.mkhc Zpz_sc00800.1.g00070.1.am.mk Zpz_sc00800.1.g00080.1.am.mk Zpz_sc00800.1.g00110.1.am.mk Zpz_sc00800.1.g00280.1.sm.mkhc Zpz_sc00801.1.g00170.1.sm.mkhc Zpz_sc00802.1.g00120.1.sm.mk Zpz_sc00802.1.g00160.1.am.mkhc Zpz_sc00802.1.g00220.1.am.mk Zpz_sc00804.1.g00120.1.sm.mk Zpz_sc00804.1.g00180.1.sm.mkhc Zpz_sc00804.1.g00230.1.sm.mkhc Zpz_sc00809.1.g00080.1.sm.mkhc Zpz_sc00809.1.g00110.1.am.mk Zpz_sc00809.1.g00120.1.sm.mkhc Zpz_sc00811.1.g00350.1.sm.mkhc Zpz_sc00811.1.g00360.1.sm.mkhc Zpz_sc00812.1.g00090.1.sm.mkhc Zpz_sc00814.1.g00070.1.sm.mkhc Zpz_sc00814.1.g00160.1.am.mkhc Zpz_sc00817.1.g00200.1.sm.mkhc
Zpz_sc00817.1.g00250.1.sm.mkhc Zpz_sc00817.1.g00260.1.am.mk Zpz_sc00817.1.g00290.1.am.mk Zpz_sc00818.1.g00170.1.sm.mkhc Zpz_sc00818.1.g00180.1.am.mk Zpz_sc00818.1.g00250.1.sm.mkhc Zpz_sc00819.1.g00090.1.sm.mkhc Zpz_sc00820.1.g00180.1.sm.mkhc Zpz_sc00821.1.g00060.1.am.mkhc Zpz_sc00822.1.g00020.1.sm.mk Zpz_sc00823.1.g00090.1.am.mk Zpz_sc00823.1.g00200.1.sm.mk Zpz_sc00829.1.g00020.1.am.mk Zpz_sc00829.1.g00110.1.sm.mkhc Zpz_sc00829.1.g00150.1.sm.mkhc Zpz_sc00830.1.g00080.1.sm.mkhc Zpz_sc00830.1.g00090.1.am.mk Zpz_sc00831.1.g00060.1.sm.mkhc Zpz_sc00831.1.g00200.1.am.mk Zpz_sc00831.1.g00220.1.am.mk Zpz_sc00834.1.g00030.1.sm.mk Zpz_sc00834.1.g00170.1.am.mkhc Zpz_sc00835.1.g00060.1.sm.mkhc Zpz_sc00835.1.g00270.1.am.mk Zpz_sc00836.1.g00100.1.sm.mkhc
Zpz_sc00836.1.g00130.1.sm.mkhc Zpz_sc00836.1.g00140.1.sm.mkhc Zpz_sc00838.1.g00010.1.sm.mk Zpz_sc00838.1.g00060.1.sm.mkhc Zpz_sc00838.1.g00080.1.sm.mk Zpz_sc00838.1.g00090.1.sm.mk Zpz_sc00838.1.g00200.1.sm.mkhc Zpz_sc00838.1.g00240.1.am.mk Zpz_sc00838.1.g00260.1.sm.mkhc Zpz_sc00838.1.g00270.1.sm.mkhc Zpz_sc00839.1.g00040.1.am.mk Zpz_sc00839.1.g00050.1.am.mkhc Zpz_sc00839.1.g00120.1.am.mk Zpz_sc00840.1.g00030.1.sm.mk Zpz_sc00841.1.g00070.1.sm.mkhc Zpz_sc00841.1.g00230.1.am.mkhc Zpz_sc00841.1.g00240.1.sm.mkhc Zpz_sc00842.1.g00060.1.am.mkhc Zpz_sc00843.1.g00110.1.sm.mkhc Zpz_sc00843.1.g00160.1.am.mk Zpz_sc00844.1.g00170.1.sm.mkhc Zpz_sc00844.1.g00180.1.es.mkhc Zpz_sc00844.1.g00260.1.am.mk Zpz_sc00845.1.g00140.1.sm.mk Zpz_sc00845.1.g00220.1.sm.mkhc
Zpz_sc00847.1.g00150.1.am.mk Zpz_sc00849.1.g00020.1.sm.mkhc Zpz_sc00849.1.g00030.1.sm.mkhc Zpz_sc00849.1.g00040.1.sm.mk Zpz_sc00849.1.g00130.1.sm.mk Zpz_sc00850.1.g00010.1.sm.mkhc Zpz_sc00851.1.g00160.1.sm.mkhc Zpz_sc00851.1.g00200.1.am.mk Zpz_sc00851.1.g00220.1.sm.mkhc Zpz_sc00851.1.g00280.1.sm.mkhc Zpz_sc00854.1.g00070.1.sm.mkhc Zpz_sc00854.1.g00080.1.am.mkhc Zpz_sc00854.1.g00220.1.am.mk Zpz_sc00854.1.g00230.1.am.mk Zpz_sc00854.1.g00350.1.sm.mkhc Zpz_sc00855.1.g00100.1.sm.mk Zpz_sc00856.1.g00040.1.am.mk Zpz_sc00856.1.g00310.1.sm.mk Zpz_sc00857.1.g00170.1.am.mk Zpz_sc00857.1.g00190.1.sm.mkhc Zpz_sc00857.1.g00200.1.am.mk Zpz_sc00857.1.g00290.1.am.mk Zpz_sc00857.1.g00300.1.sm.mkhc Zpz_sc00857.1.g00340.1.sm.mk Zpz_sc00858.1.g00010.1.sm.mk
Zpz_sc00858.1.g00120.1.sm.mkhc Zpz_sc00858.1.g00210.1.am.mkhc Zpz_sc00859.1.g00170.1.sm.mkhc Zpz_sc00861.1.g00020.1.sm.mkhc Zpz_sc00861.1.g00030.1.sm.mk Zpz_sc00863.1.g00090.1.sm.mk Zpz_sc00863.1.g00100.1.sm.mkhc Zpz_sc00865.1.g00080.1.sm.mkhc Zpz_sc00865.1.g00090.1.sm.mk Zpz_sc00865.1.g00100.1.sm.mkhc Zpz_sc00865.1.g00160.1.am.mk Zpz_sc00865.1.g00180.1.am.mk Zpz_sc00865.1.g00310.1.am.mk Zpz_sc00866.1.g00050.1.sm.mkhc Zpz_sc00866.1.g00150.1.sm.mkhc Zpz_sc00866.1.g00160.1.am.mk Zpz_sc00867.1.g00160.1.sm.mkhc Zpz_sc00867.1.g00190.1.sm.mk Zpz_sc00868.1.g00100.1.es.mkhc Zpz_sc00868.1.g00120.1.am.mkhc Zpz_sc00868.1.g00140.1.sm.mkhc Zpz_sc00868.1.g00250.1.sm.mkhc Zpz_sc00869.1.g00060.1.am.mk Zpz_sc00873.1.g00100.1.sm.mk Zpz_sc00875.1.g00020.1.am.mk
Zpz_sc00876.1.g00020.1.sm.mkhc Zpz_sc00876.1.g00220.1.am.mk Zpz_sc00877.1.g00070.1.es.mkhc Zpz_sc00878.1.g00030.1.sm.mkhc Zpz_sc00878.1.g00280.1.es.mkhc Zpz_sc00879.1.g00060.1.sm.mkhc Zpz_sc00880.1.g00050.1.sm.mkhc Zpz_sc00881.1.g00060.1.sm.mk Zpz_sc00883.1.g00120.1.sm.mk Zpz_sc00883.1.g00200.1.sm.mk Zpz_sc00883.1.g00230.1.sm.mkhc Zpz_sc00887.1.g00060.1.am.mkhc Zpz_sc00887.1.g00080.1.sm.mkhc Zpz_sc00887.1.g00160.1.sm.mkhc Zpz_sc00888.1.g00160.1.sm.mk Zpz_sc00888.1.g00170.1.am.mkhc Zpz_sc00888.1.g00180.1.sm.mk Zpz_sc00888.1.g00190.1.am.mk Zpz_sc00889.1.g00010.1.sm.mk Zpz_sc00889.1.g00050.1.am.mk Zpz_sc00889.1.g00070.1.am.mk Zpz_sc00889.1.g00090.1.sm.mkhc Zpz_sc00889.1.g00100.1.sm.mkhc Zpz_sc00889.1.g00110.1.sm.mk Zpz_sc00889.1.g00120.1.am.mk
Zpz_sc00889.1.g00140.1.sm.mkhc Zpz_sc00889.1.g00210.1.am.mkhc Zpz_sc00889.1.g00260.1.sm.mk Zpz_sc00889.1.g00300.1.am.mkhc Zpz_sc00889.1.g00310.1.sm.mkhc Zpz_sc00889.1.g00320.1.sm.mk Zpz_sc00889.1.g00370.1.sm.mk Zpz_sc00891.1.g00100.1.sm.mkhc Zpz_sc00891.1.g00180.1.sm.mk Zpz_sc00893.1.g00180.1.sm.mk Zpz_sc00893.1.g00220.1.sm.mk Zpz_sc00894.1.g00060.1.am.mkhc Zpz_sc00894.1.g00160.1.sm.mk Zpz_sc00894.1.g00170.1.sm.mk Zpz_sc00894.1.g00180.1.sm.mk Zpz_sc00894.1.g00190.1.sm.mk Zpz_sc00895.1.g00080.1.sm.mkhc Zpz_sc00896.1.g00130.1.sm.mk Zpz_sc00896.1.g00200.1.sm.mk Zpz_sc00897.1.g00120.1.sm.mk Zpz_sc00897.1.g00200.1.sm.mkhc Zpz_sc00897.1.g00210.1.sm.mkhc Zpz_sc00897.1.g00260.1.sm.mk Zpz_sc00897.1.g00280.1.sm.mkhc Zpz_sc00898.1.g00010.1.sm.mkhc
Zpz_sc00898.1.g00120.1.sm.mkhc Zpz_sc00899.1.g00130.1.am.mk Zpz_sc00899.1.g00140.1.sm.mkhc Zpz_sc00899.1.g00180.1.am.mk Zpz_sc00900.1.g00080.1.am.mkhc Zpz_sc00900.1.g00110.1.sm.mkhc Zpz_sc00900.1.g00180.1.am.mkhc Zpz_sc00900.1.g00190.1.am.mk Zpz_sc00901.1.g00150.1.am.mk Zpz_sc00903.1.g00010.1.am.mk Zpz_sc00904.1.g00100.1.sm.mkhc Zpz_sc00906.1.g00020.1.sm.mk Zpz_sc00906.1.g00050.1.sm.mkhc Zpz_sc00906.1.g00060.1.am.mk Zpz_sc00907.1.g00030.1.sm.mkhc Zpz_sc00907.1.g00110.1.sm.mkhc Zpz_sc00907.1.g00270.1.sm.mk Zpz_sc00907.1.g00280.1.sm.mkhc Zpz_sc00907.1.g00300.1.sm.mkhc Zpz_sc00908.1.g00240.1.sm.mk Zpz_sc00911.1.g00020.1.sm.mkhc Zpz_sc00911.1.g00110.1.sm.mkhc Zpz_sc00912.1.g00240.1.sm.mkhc Zpz_sc00915.1.g00010.1.am.mk Zpz_sc00915.1.g00070.1.sm.mkhc
Zpz_sc00915.1.g00210.1.sm.mk Zpz_sc00915.1.g00260.1.sm.mkhc Zpz_sc00916.1.g00040.1.sm.mk Zpz_sc00916.1.g00210.1.sm.mkhc Zpz_sc00916.1.g00220.1.sm.mk Zpz_sc00917.1.g00080.1.am.mk Zpz_sc00918.1.g00090.1.am.mk Zpz_sc00919.1.g00010.1.am.mk Zpz_sc00919.1.g00050.1.sm.mkhc Zpz_sc00919.1.g00160.1.am.mk Zpz_sc00923.1.g00120.1.sm.mkhc Zpz_sc00923.1.g00190.1.am.mk Zpz_sc00923.1.g00360.1.sm.mkhc Zpz_sc00924.1.g00060.1.sm.mk Zpz_sc00924.1.g00090.1.sm.mkhc Zpz_sc00926.1.g00010.1.am.mk Zpz_sc00926.1.g00040.1.sm.mkhc Zpz_sc00926.1.g00100.1.sm.mkhc Zpz_sc00926.1.g00230.1.sm.mkhc Zpz_sc00927.1.g00060.1.am.mk Zpz_sc00927.1.g00070.1.am.mk Zpz_sc00927.1.g00240.1.sm.mkhc Zpz_sc00927.1.g00250.1.sm.mk Zpz_sc00927.1.g00270.1.am.mk Zpz_sc00928.1.g00040.1.sm.mkhc
Zpz_sc00929.1.g00190.1.sm.mk Zpz_sc00930.1.g00210.1.am.mk Zpz_sc00930.1.g00220.1.am.mk Zpz_sc00931.1.g00100.1.sm.mkhc Zpz_sc00931.1.g00150.1.sm.mk Zpz_sc00931.1.g00180.1.am.mk Zpz_sc00932.1.g00090.1.sm.mk Zpz_sc00934.1.g00040.1.sm.mk Zpz_sc00935.1.g00010.1.am.mk Zpz_sc00935.1.g00040.1.sm.mkhc Zpz_sc00937.1.g00180.1.sm.mkhc Zpz_sc00940.1.g00100.1.sm.mkhc Zpz_sc00940.1.g00190.1.sm.mkhc Zpz_sc00940.1.g00200.1.sm.mk Zpz_sc00940.1.g00230.1.sm.mk Zpz_sc00941.1.g00100.1.sm.mkhc Zpz_sc00942.1.g00010.1.am.mk Zpz_sc00942.1.g00020.1.am.mk Zpz_sc00944.1.g00060.1.sm.mkhc Zpz_sc00946.1.g00020.1.am.mk Zpz_sc00946.1.g00190.1.sm.mkhc Zpz_sc00947.1.g00040.1.am.mk Zpz_sc00947.1.g00100.1.am.mkhc Zpz_sc00947.1.g00120.1.am.mkhc Zpz_sc00947.1.g00130.1.am.mk
Zpz_sc00947.1.g00180.1.sm.mkhc Zpz_sc00947.1.g00220.1.am.mk Zpz_sc00948.1.g00060.1.am.mkhc Zpz_sc00948.1.g00190.1.am.mk Zpz_sc00950.1.g00160.1.am.mk Zpz_sc00951.1.g00020.1.am.mkhc Zpz_sc00951.1.g00050.1.sm.mkhc Zpz_sc00952.1.g00030.1.sm.mkhc Zpz_sc00952.1.g00090.1.am.mk Zpz_sc00954.1.g00010.1.am.mk Zpz_sc00954.1.g00020.1.am.mk Zpz_sc00954.1.g00130.1.sm.mkhc Zpz_sc00954.1.g00180.1.am.mk Zpz_sc00954.1.g00210.1.sm.mk Zpz_sc00955.1.g00010.1.sm.mk Zpz_sc00957.1.g00050.1.am.mk Zpz_sc00957.1.g00060.1.sm.mk Zpz_sc00957.1.g00280.1.sm.mk Zpz_sc00961.1.g00090.1.am.mk Zpz_sc00962.1.g00100.1.am.mk Zpz_sc00962.1.g00180.1.sm.mkhc Zpz_sc00964.1.g00100.1.sm.mkhc Zpz_sc00964.1.g00260.1.sm.mk Zpz_sc00965.1.g00060.1.am.mk Zpz_sc00966.1.g00150.1.sm.mkhc
Zpz_sc00966.1.g00220.1.am.mk Zpz_sc00969.1.g00060.1.sm.mk Zpz_sc00970.1.g00140.1.sm.mk Zpz_sc00970.1.g00170.1.sm.mkhc Zpz_sc00972.1.g00070.1.sm.mk Zpz_sc00976.1.g00090.1.am.mk Zpz_sc00977.1.g00070.1.sm.mkhc Zpz_sc00978.1.g00070.1.am.mkhc Zpz_sc00978.1.g00080.1.sm.mk Zpz_sc00978.1.g00140.1.sm.mk Zpz_sc00979.1.g00150.1.am.mk Zpz_sc00979.1.g00190.1.sm.mk Zpz_sc00980.1.g00170.1.sm.mkhc Zpz_sc00981.1.g00030.1.sm.mkhc Zpz_sc00982.1.g00070.1.sm.mk Zpz_sc00982.1.g00130.1.am.mk Zpz_sc00983.1.g00080.1.am.mkhc Zpz_sc00984.1.g00010.1.am.mk Zpz_sc00986.1.g00060.1.am.mk Zpz_sc00986.1.g00130.1.sm.mkhc Zpz_sc00986.1.g00150.1.sm.mk Zpz_sc00986.1.g00160.1.am.mk Zpz_sc00986.1.g00170.1.am.mk Zpz_sc00986.1.g00180.1.sm.mkhc Zpz_sc00986.1.g00210.1.sm.mkhc
Zpz_sc00986.1.g00300.1.sm.mk Zpz_sc00987.1.g00110.1.sm.mk Zpz_sc00990.1.g00050.1.am.mk Zpz_sc00990.1.g00130.1.sm.mk Zpz_sc00990.1.g00140.1.sm.mkhc Zpz_sc00991.1.g00010.1.am.mk Zpz_sc00995.1.g00070.1.sm.mkhc Zpz_sc00998.1.g00080.1.am.mk Zpz_sc00999.1.g00110.1.sm.mkhc Zpz_sc01000.1.g00010.1.am.mk Zpz_sc01002.1.g00120.1.sm.mkhc Zpz_sc01003.1.g00300.1.sm.mkhc Zpz_sc01006.1.g00070.1.am.mk Zpz_sc01006.1.g00100.1.sm.mkhc Zpz_sc01007.1.g00050.1.sm.mkhc Zpz_sc01008.1.g00050.1.am.mk Zpz_sc01008.1.g00120.1.am.mk Zpz_sc01008.1.g00290.1.am.mk Zpz_sc01012.1.g00140.1.am.mk Zpz_sc01012.1.g00150.1.am.mk Zpz_sc01014.1.g00050.1.sm.mkhc Zpz_sc01016.1.g00050.1.sm.mkhc Zpz_sc01017.1.g00040.1.am.mk Zpz_sc01017.1.g00050.1.sm.mk Zpz_sc01019.1.g00190.1.am.mk
Zpz_sc01019.1.g00200.1.sm.mk Zpz_sc01019.1.g00220.1.sm.mkhc Zpz_sc01019.1.g00240.1.sm.mkhc Zpz_sc01019.1.g00260.1.am.mkhc Zpz_sc01020.1.g00080.1.am.mk Zpz_sc01020.1.g00100.1.sm.mkhc Zpz_sc01021.1.g00040.1.am.mk Zpz_sc01021.1.g00050.1.sm.mkhc Zpz_sc01021.1.g00100.1.sm.mkhc Zpz_sc01023.1.g00030.1.sm.mkhc Zpz_sc01023.1.g00090.1.am.mk Zpz_sc01023.1.g00140.1.am.mk Zpz_sc01025.1.g00010.1.am.mk Zpz_sc01026.1.g00070.1.sm.mkhc Zpz_sc01026.1.g00220.1.sm.mkhc Zpz_sc01027.1.g00060.1.am.mk Zpz_sc01027.1.g00230.1.sm.mkhc Zpz_sc01028.1.g00020.1.sm.mkhc Zpz_sc01028.1.g00040.1.sm.mk Zpz_sc01028.1.g00160.1.sm.mkhc Zpz_sc01029.1.g00040.1.sm.mk Zpz_sc01029.1.g00050.1.sm.mk Zpz_sc01029.1.g00140.1.sm.mkhc Zpz_sc01032.1.g00030.1.am.mkhc Zpz_sc01032.1.g00110.1.sm.mkhc
Zpz_sc01032.1.g00230.1.am.mk Zpz_sc01034.1.g00110.1.sm.mkhc Zpz_sc01036.1.g00060.1.am.mkhc Zpz_sc01038.1.g00150.1.sm.mk Zpz_sc01039.1.g00070.1.sm.mkhc Zpz_sc01039.1.g00210.1.sm.mk Zpz_sc01041.1.g00010.1.am.mkhc Zpz_sc01041.1.g00030.1.am.mk Zpz_sc01042.1.g00070.1.sm.mk Zpz_sc01042.1.g00080.1.sm.mk Zpz_sc01042.1.g00180.1.am.mk Zpz_sc01042.1.g00290.1.am.mk Zpz_sc01045.1.g00040.1.am.mk Zpz_sc01045.1.g00090.1.sm.mkhc Zpz_sc01045.1.g00250.1.sm.mkhc Zpz_sc01045.1.g00310.1.sm.mkhc Zpz_sc01045.1.g00360.1.am.mk Zpz_sc01047.1.g00060.1.sm.mkhc Zpz_sc01047.1.g00130.1.sm.mkhc Zpz_sc01047.1.g00140.1.am.mk Zpz_sc01047.1.g00160.1.sm.mkhc Zpz_sc01050.1.g00020.1.sm.mk Zpz_sc01051.1.g00040.1.sm.mk Zpz_sc01051.1.g00070.1.am.mk Zpz_sc01051.1.g00140.1.sm.mkhc
Zpz_sc01054.1.g00050.1.am.mkhc Zpz_sc01055.1.g00180.1.am.mkhc Zpz_sc01055.1.g00200.1.sm.mkhc Zpz_sc01056.1.g00120.1.am.mkhc Zpz_sc01056.1.g00170.1.am.mk Zpz_sc01056.1.g00180.1.sm.mkhc Zpz_sc01056.1.g00190.1.sm.mk Zpz_sc01057.1.g00050.1.sm.mkhc Zpz_sc01057.1.g00100.1.am.mk Zpz_sc01057.1.g00110.1.am.mk Zpz_sc01057.1.g00130.1.sm.mk Zpz_sc01057.1.g00150.1.sm.mk Zpz_sc01057.1.g00160.1.sm.mk Zpz_sc01060.1.g00030.1.sm.mkhc Zpz_sc01060.1.g00060.1.sm.mkhc Zpz_sc01064.1.g00050.1.sm.mkhc Zpz_sc01067.1.g00020.1.sm.mkhc Zpz_sc01067.1.g00090.1.es.mkhc Zpz_sc01067.1.g00270.1.am.mk Zpz_sc01067.1.g00280.1.am.mk Zpz_sc01068.1.g00060.1.sm.mkhc Zpz_sc01068.1.g00130.1.am.mk Zpz_sc01068.1.g00140.1.sm.mkhc Zpz_sc01069.1.g00130.1.am.mk Zpz_sc01070.1.g00120.1.sm.mk
Zpz_sc01070.1.g00130.1.am.mk Zpz_sc01070.1.g00140.1.sm.mk Zpz_sc01070.1.g00150.1.sm.mkhc Zpz_sc01070.1.g00230.1.am.mk Zpz_sc01071.1.g00120.1.sm.mkhc Zpz_sc01072.1.g00060.1.sm.mkhc Zpz_sc01072.1.g00110.1.sm.mk Zpz_sc01072.1.g00200.1.am.mk Zpz_sc01074.1.g00010.1.am.mk Zpz_sc01074.1.g00070.1.sm.mkhc Zpz_sc01074.1.g00150.1.sm.mkhc Zpz_sc01074.1.g00180.1.am.mk Zpz_sc01077.1.g00110.1.sm.mk Zpz_sc01078.1.g00050.1.am.mk Zpz_sc01078.1.g00130.1.sm.mk Zpz_sc01080.1.g00250.1.am.mk Zpz_sc01081.1.g00140.1.am.mkhc Zpz_sc01082.1.g00110.1.am.mk Zpz_sc01083.1.g00110.1.sm.mk Zpz_sc01083.1.g00150.1.am.mk Zpz_sc01084.1.g00120.1.sm.mkhc Zpz_sc01084.1.g00160.1.am.mk Zpz_sc01085.1.g00050.1.sm.mkhc Zpz_sc01086.1.g00100.1.sm.mkhc Zpz_sc01086.1.g00170.1.am.mkhc
Zpz_sc01087.1.g00060.1.sm.mk Zpz_sc01087.1.g00070.1.es.mkhc Zpz_sc01088.1.g00210.1.sm.mkhc Zpz_sc01089.1.g00070.1.sm.mkhc Zpz_sc01089.1.g00080.1.sm.mk Zpz_sc01091.1.g00050.1.am.mk Zpz_sc01092.1.g00100.1.sm.mk Zpz_sc01092.1.g00170.1.am.mk Zpz_sc01093.1.g00070.1.am.mk Zpz_sc01093.1.g00080.1.sm.mk Zpz_sc01094.1.g00090.1.am.mk Zpz_sc01095.1.g00030.1.sm.mk Zpz_sc01095.1.g00040.1.am.mk Zpz_sc01095.1.g00070.1.sm.mkhc Zpz_sc01095.1.g00160.1.am.mk Zpz_sc01096.1.g00100.1.sm.mk Zpz_sc01096.1.g00120.1.sm.mkhc Zpz_sc01096.1.g00130.1.sm.mk Zpz_sc01096.1.g00160.1.sm.mkhc Zpz_sc01096.1.g00190.1.sm.mk Zpz_sc01098.1.g00020.1.sm.mk Zpz_sc01098.1.g00190.1.am.mk Zpz_sc01098.1.g00200.1.sm.mk Zpz_sc01101.1.g00050.1.am.mk Zpz_sc01101.1.g00210.1.sm.mkhc
Zpz_sc01101.1.g00220.1.sm.mk Zpz_sc01103.1.g00060.1.sm.mkhc Zpz_sc01105.1.g00100.1.sm.mk Zpz_sc01106.1.g00050.1.am.mk Zpz_sc01107.1.g00050.1.sm.mk Zpz_sc01107.1.g00210.1.sm.mk Zpz_sc01108.1.g00060.1.am.mk Zpz_sc01109.1.g00140.1.am.mkhc Zpz_sc01109.1.g00150.1.am.mk Zpz_sc01109.1.g00180.1.am.mk Zpz_sc01109.1.g00190.1.sm.mk Zpz_sc01110.1.g00110.1.sm.mkhc Zpz_sc01111.1.g00100.1.am.mk Zpz_sc01112.1.g00010.1.am.mk Zpz_sc01112.1.g00020.1.sm.mk Zpz_sc01112.1.g00090.1.sm.mkhc Zpz_sc01112.1.g00110.1.sm.mkhc Zpz_sc01112.1.g00130.1.am.mk Zpz_sc01112.1.g00180.1.sm.mk Zpz_sc01112.1.g00210.1.sm.mkhc Zpz_sc01112.1.g00220.1.sm.mk Zpz_sc01113.1.g00180.1.sm.mk Zpz_sc01115.1.g00100.1.sm.mk Zpz_sc01115.1.g00190.1.sm.mkhc Zpz_sc01118.1.g00030.1.am.mk
Zpz_sc01118.1.g00210.1.sm.mkhc Zpz_sc01119.1.g00010.1.sm.mk Zpz_sc01119.1.g00030.1.sm.mkhc Zpz_sc01120.1.g00050.1.sm.mkhc Zpz_sc01121.1.g00050.1.sm.mk Zpz_sc01122.1.g00010.1.sm.mkhc Zpz_sc01122.1.g00090.1.am.mk Zpz_sc01122.1.g00110.1.sm.mkhc Zpz_sc01124.1.g00010.1.sm.mk Zpz_sc01124.1.g00020.1.sm.mkhc Zpz_sc01124.1.g00120.1.sm.mkhc Zpz_sc01125.1.g00090.1.am.mk Zpz_sc01125.1.g00110.1.sm.mkhc Zpz_sc01126.1.g00070.1.sm.mkhc Zpz_sc01128.1.g00030.1.sm.mkhc Zpz_sc01128.1.g00200.1.am.mk Zpz_sc01132.1.g00130.1.sm.mkhc Zpz_sc01133.1.g00010.1.am.mkhc Zpz_sc01134.1.g00100.1.am.mk Zpz_sc01134.1.g00130.1.am.mkhc Zpz_sc01136.1.g00010.1.sm.mkhc Zpz_sc01138.1.g00040.1.sm.mk Zpz_sc01140.1.g00060.1.sm.mk Zpz_sc01140.1.g00110.1.sm.mkhc Zpz_sc01141.1.g00030.1.sm.mkhc
Zpz_sc01141.1.g00130.1.am.mk Zpz_sc01142.1.g00150.1.am.mk Zpz_sc01143.1.g00060.1.am.mk Zpz_sc01143.1.g00120.1.sm.mkhc Zpz_sc01143.1.g00150.1.sm.mkhc Zpz_sc01146.1.g00170.1.sm.mkhc Zpz_sc01146.1.g00220.1.am.mk Zpz_sc01148.1.g00110.1.am.mkhc Zpz_sc01148.1.g00140.1.sm.mk Zpz_sc01149.1.g00040.1.sm.mk Zpz_sc01150.1.g00110.1.sm.mkhc Zpz_sc01152.1.g00010.1.sm.mkhc Zpz_sc01154.1.g00020.1.sm.mkhc Zpz_sc01154.1.g00060.1.am.mk Zpz_sc01154.1.g00120.1.am.mk Zpz_sc01154.1.g00190.1.am.mk Zpz_sc01154.1.g00200.1.am.mk Zpz_sc01156.1.g00040.1.am.mk Zpz_sc01156.1.g00080.1.sm.mkhc Zpz_sc01156.1.g00140.1.am.mkhc Zpz_sc01158.1.g00010.1.am.mk Zpz_sc01158.1.g00200.1.sm.mk Zpz_sc01159.1.g00170.1.sm.mkhc Zpz_sc01161.1.g00090.1.am.mkhc Zpz_sc01161.1.g00150.1.am.mk
Zpz_sc01161.1.g00160.1.sm.mkhc Zpz_sc01162.1.g00050.1.am.mkhc Zpz_sc01162.1.g00080.1.sm.mkhc Zpz_sc01162.1.g00150.1.am.mkhc Zpz_sc01162.1.g00170.1.am.mk Zpz_sc01162.1.g00190.1.sm.mkhc Zpz_sc01163.1.g00080.1.sm.mkhc Zpz_sc01163.1.g00140.1.am.mkhc Zpz_sc01163.1.g00160.1.sm.mkhc Zpz_sc01163.1.g00200.1.am.mk Zpz_sc01163.1.g00210.1.am.mk Zpz_sc01164.1.g00050.1.am.mk Zpz_sc01164.1.g00140.1.am.mk Zpz_sc01164.1.g00150.1.sm.mkhc Zpz_sc01165.1.g00030.1.sm.mk Zpz_sc01165.1.g00040.1.sm.mkhc Zpz_sc01165.1.g00200.1.sm.mkhc Zpz_sc01165.1.g00240.1.sm.mk Zpz_sc01166.1.g00090.1.sm.mk Zpz_sc01167.1.g00080.1.sm.mkhc Zpz_sc01168.1.g00210.1.sm.mkhc Zpz_sc01170.1.g00100.1.am.mk Zpz_sc01170.1.g00110.1.sm.mkhc Zpz_sc01175.1.g00120.1.sm.mk Zpz_sc01176.1.g00080.1.es.mkhc
Zpz_sc01176.1.g00130.1.am.mkhc Zpz_sc01178.1.g00150.1.sm.mkhc Zpz_sc01178.1.g00160.1.sm.mk Zpz_sc01182.1.g00080.1.am.mk Zpz_sc01182.1.g00140.1.am.mk Zpz_sc01182.1.g00170.1.am.mk Zpz_sc01184.1.g00060.1.am.mkhc Zpz_sc01184.1.g00070.1.sm.mk Zpz_sc01185.1.g00040.1.sm.mk Zpz_sc01185.1.g00260.1.sm.mk Zpz_sc01187.1.g00020.1.sm.mk Zpz_sc01188.1.g00140.1.sm.mkhc Zpz_sc01188.1.g00170.1.am.mk Zpz_sc01189.1.g00080.1.sm.mkhc Zpz_sc01189.1.g00220.1.am.mk Zpz_sc01192.1.g00240.1.sm.mk Zpz_sc01194.1.g00010.1.sm.mkhc Zpz_sc01194.1.g00020.1.sm.mk Zpz_sc01194.1.g00110.1.am.mk Zpz_sc01196.1.g00020.1.am.mk Zpz_sc01196.1.g00270.1.am.mk Zpz_sc01198.1.g00110.1.am.mk Zpz_sc01198.1.g00120.1.am.mk Zpz_sc01198.1.g00130.1.am.mk Zpz_sc01198.1.g00180.1.sm.mk
Zpz_sc01200.1.g00040.1.am.mk Zpz_sc01200.1.g00080.1.es.mkhc Zpz_sc01201.1.g00030.1.sm.mkhc Zpz_sc01202.1.g00020.1.sm.mkhc Zpz_sc01202.1.g00110.1.sm.mkhc Zpz_sc01202.1.g00120.1.sm.mk Zpz_sc01202.1.g00130.1.sm.mkhc Zpz_sc01202.1.g00140.1.am.mkhc Zpz_sc01202.1.g00150.1.am.mk Zpz_sc01203.1.g00080.1.am.mk Zpz_sc01203.1.g00100.1.sm.mkhc Zpz_sc01205.1.g00170.1.sm.mk Zpz_sc01209.1.g00020.1.am.mk Zpz_sc01210.1.g00030.1.am.mkhc Zpz_sc01210.1.g00090.1.sm.mk Zpz_sc01210.1.g00140.1.am.mk Zpz_sc01210.1.g00150.1.sm.mkhc Zpz_sc01210.1.g00220.1.am.mk Zpz_sc01210.1.g00230.1.am.mk Zpz_sc01211.1.g00080.1.sm.mkhc Zpz_sc01211.1.g00110.1.sm.mk Zpz_sc01211.1.g00270.1.am.mk Zpz_sc01211.1.g00280.1.es.mkhc Zpz_sc01212.1.g00030.1.sm.mk Zpz_sc01212.1.g00160.1.sm.mkhc
Zpz_sc01213.1.g00120.1.am.mk Zpz_sc01216.1.g00060.1.sm.mkhc Zpz_sc01216.1.g00120.1.am.mk Zpz_sc01217.1.g00010.1.sm.mkhc Zpz_sc01217.1.g00080.1.sm.mkhc Zpz_sc01218.1.g00050.1.sm.mk Zpz_sc01218.1.g00070.1.sm.mk Zpz_sc01218.1.g00080.1.am.mk Zpz_sc01218.1.g00120.1.am.mkhc Zpz_sc01218.1.g00130.1.am.mk Zpz_sc01220.1.g00070.1.am.mk Zpz_sc01220.1.g00150.1.am.mk Zpz_sc01220.1.g00190.1.sm.mk Zpz_sc01221.1.g00040.1.sm.mkhc Zpz_sc01222.1.g00190.1.sm.mkhc Zpz_sc01224.1.g00160.1.am.mk Zpz_sc01224.1.g00170.1.sm.mkhc Zpz_sc01228.1.g00020.1.am.mk Zpz_sc01228.1.g00030.1.sm.mk Zpz_sc01228.1.g00180.1.sm.mk Zpz_sc01229.1.g00130.1.am.mk Zpz_sc01229.1.g00160.1.sm.mk Zpz_sc01230.1.g00040.1.am.mk Zpz_sc01230.1.g00050.1.am.mk Zpz_sc01230.1.g00190.1.sm.mkhc
Zpz_sc01236.1.g00080.1.am.mk Zpz_sc01238.1.g00060.1.sm.mkhc Zpz_sc01239.1.g00080.1.sm.mkhc Zpz_sc01241.1.g00040.1.am.mkhc Zpz_sc01241.1.g00100.1.am.mk Zpz_sc01241.1.g00240.1.sm.mkhc Zpz_sc01243.1.g00010.1.am.mk Zpz_sc01244.1.g00030.1.am.mk Zpz_sc01244.1.g00070.1.am.mk Zpz_sc01244.1.g00080.1.am.mk Zpz_sc01245.1.g00070.1.am.mk Zpz_sc01245.1.g00100.1.am.mk Zpz_sc01245.1.g00140.1.sm.mkhc Zpz_sc01245.1.g00150.1.sm.mkhc Zpz_sc01245.1.g00230.1.sm.mkhc Zpz_sc01246.1.g00010.1.sm.mk Zpz_sc01247.1.g00080.1.sm.mkhc Zpz_sc01248.1.g00070.1.sm.mk Zpz_sc01248.1.g00180.1.sm.mkhc Zpz_sc01248.1.g00260.1.am.mk Zpz_sc01249.1.g00010.1.am.mk Zpz_sc01250.1.g00230.1.sm.mk Zpz_sc01251.1.g00110.1.sm.mkhc Zpz_sc01251.1.g00130.1.sm.mkhc Zpz_sc01251.1.g00140.1.am.mk
Zpz_sc01251.1.g00210.1.am.mkhc Zpz_sc01253.1.g00030.1.sm.mk Zpz_sc01253.1.g00120.1.am.mkhc Zpz_sc01253.1.g00230.1.sm.mkhc Zpz_sc01254.1.g00050.1.sm.mk Zpz_sc01254.1.g00190.1.am.mk Zpz_sc01255.1.g00010.1.am.mk Zpz_sc01255.1.g00020.1.sm.mkhc Zpz_sc01256.1.g00060.1.sm.mkhc Zpz_sc01256.1.g00090.1.sm.mkhc Zpz_sc01256.1.g00100.1.sm.mkhc Zpz_sc01256.1.g00160.1.sm.mkhc Zpz_sc01256.1.g00170.1.sm.mk Zpz_sc01257.1.g00040.1.sm.mk Zpz_sc01257.1.g00120.1.am.mk Zpz_sc01257.1.g00130.1.sm.mk Zpz_sc01258.1.g00140.1.am.mk Zpz_sc01258.1.g00170.1.sm.mkhc Zpz_sc01259.1.g00090.1.am.mk Zpz_sc01260.1.g00080.1.sm.mk Zpz_sc01260.1.g00140.1.sm.mkhc Zpz_sc01263.1.g00070.1.am.mk Zpz_sc01264.1.g00080.1.sm.mk Zpz_sc01264.1.g00150.1.sm.mk Zpz_sc01265.1.g00110.1.sm.mkhc

Regulon: Zpz_sc07122.1.g00010.1.am.mk targets
